Histidine metabolism - Methylocella tundrae
KEGG pathway mtun00340
Organism: Methylocella tundrae (Prokaryotes > Bacteria > Alphaproteobacteria > Methylocella)
Projected from a reference pathway through KEGG orthologs, so not all of it need apply to this organism.
Class: Metabolism > Amino acid metabolism

## Histidine biosynthesis, PRPP => histidine (module M00026, complete in this genome)
(1) 5-Phospho-alpha-D-ribose 1-diphosphate <=> 1-(5-Phospho-D-ribosyl)-ATP. 1-(5-Phospho-D-ribosyl)-ATP + Diphosphate <=> ATP + 5-Phospho-alpha-D-ribose 1-diphosphate (R01071, EC 2.4.2.17). Catalysed by ATP phosphoribosyltransferase: hisG (MTUNDRAET4_4152).
(2) 1-(5-Phospho-D-ribosyl)-ATP => Phosphoribosyl-AMP. 1-(5-Phospho-D-ribosyl)-ATP + H2O <=> Phosphoribosyl-AMP + Diphosphate (R04035, EC 3.6.1.31). Catalysed by phosphoribosyl-ATP pyrophosphohydrolase: hisE (MTUNDRAET4_3020).
(3) Phosphoribosyl-AMP => 5-(5-Phospho-D-ribosylaminoformimino)-1-(5-phosphoribosyl)-imidazole-4-carboxamide. Phosphoribosyl-AMP + H2O <=> 5-(5-Phospho-D-ribosylaminoformimino)-1-(5-phosphoribosyl)-imidazole-4-carboxamide (R04037, EC 3.5.4.19). Catalysed by phosphoribosyl-AMP cyclohydrolase: hisI (MTUNDRAET4_0495).
(4) 5-(5-Phospho-D-ribosylaminoformimino)-1-(5-phosphoribosyl)-imidazole-4-carboxamide <=> N-(5'-Phospho-D-1'-ribulosylformimino)-5-amino-1-(5''-phospho-D-ribosyl)-4-imidazolecarboxamide (R04640, EC 5.3.1.16). Catalysed by phosphoribosylformimino-5-aminoimidazole carboxamide ribotide isomerase: MTUNDRAET4_2727, hisA (MTUNDRAET4_3018).
(5) N-(5'-Phospho-D-1'-ribulosylformimino)-5-amino-1-(5''-phospho-D-ribosyl)-4-imidazolecarboxamide => D-erythro-1-(Imidazol-4-yl)glycerol 3-phosphate. N-(5'-Phospho-D-1'-ribulosylformimino)-5-amino-1-(5''-phospho-D-ribosyl)-4-imidazolecarboxamide + L-Glutamine <=> D-erythro-1-(Imidazol-4-yl)glycerol 3-phosphate + 1-(5'-Phosphoribosyl)-5-amino-4-imidazolecarboxamide + L-Glutamate (R04558, EC 4.3.2.10). Catalysed by imidazole glycerol-phosphate synthase subunit HisF: hisF (MTUNDRAET4_3019); imidazole glycerol-phosphate synthase subunit HisH: hisH (MTUNDRAET4_3017).
(6) D-erythro-1-(Imidazol-4-yl)glycerol 3-phosphate => 3-(Imidazol-4-yl)-2-oxopropyl phosphate. D-erythro-1-(Imidazol-4-yl)glycerol 3-phosphate <=> 3-(Imidazol-4-yl)-2-oxopropyl phosphate + H2O (R03457, EC 4.2.1.19). Catalysed by imidazoleglycerol-phosphate dehydratase: hisB (MTUNDRAET4_3014).
(7) 3-(Imidazol-4-yl)-2-oxopropyl phosphate <=> L-Histidinol phosphate. L-Histidinol phosphate + 2-Oxoglutarate <=> 3-(Imidazol-4-yl)-2-oxopropyl phosphate + L-Glutamate (R03243, EC 2.6.1.9). Catalysed by histidinol-phosphate aminotransferase: hisC (MTUNDRAET4_0587).
(8) L-Histidinol phosphate => L-Histidinol. L-Histidinol phosphate + H2O <=> L-Histidinol + Orthophosphate (R03013, EC 3.1.3.15). Catalysed by histidinol-phosphatase: hisN (MTUNDRAET4_2091).
(9) L-Histidinol => L-Histidinal. L-Histidinol + NAD+ <=> L-Histidinal + NADH + H+ (R03012, EC 1.1.1.23). Catalysed by histidinol dehydrogenase: hisD (MTUNDRAET4_3389).
(10) L-Histidinal => L-Histidine. L-Histidinal + H2O + NAD+ <=> L-Histidine + NADH + H+ (R01163, EC 1.1.1.23). Catalysed by histidinol dehydrogenase: hisD.

## Further reactions
- L-Glutamate + L-Cysteine => gamma-L-Glutamyl-L-cysteine. ATP + L-Glutamate + L-Cysteine <=> ADP + Orthophosphate + gamma-L-Glutamyl-L-cysteine (R00894, EC 6.3.2.2). Catalysed by glutamate---cysteine ligase: MTUNDRAET4_2884.
- L-Histidine => Hercynine. L-Histidine + 3 S-Adenosyl-L-methionine + H+ <=> Hercynine + 3 S-Adenosyl-L-homocysteine (R01169, EC 2.1.1.44). Catalysed by L-histidine Nalpha-methyltransferase: egtD (MTUNDRAET4_3350).
- N-Methylhistamine => Methylimidazole acetaldehyde. N-Methylhistamine + H2O + Oxygen <=> Methylimidazole acetaldehyde + Ammonia + Hydrogen peroxide (R04674, EC 1.4.3.4). Catalysed by monoamine oxidase: MTUNDRAET4_0112.1, MTUNDRAET4_0300.

## Modules complete in this genome
- Histidine biosynthesis, PRPP => histidine (M00026)
